7,8-dihydroneopterin triphosphate biosynthesis in Dictyobacter alpinus

Class: Cofactor biosynthesis. Proteins placed by automatic annotation (unreviewed entries).

Sub-pathway: 7,8-dihydroneopterin triphosphate from GTP
Step 1 of 1: GTP cyclohydrolase I (EC 3.5.4.16). Genes: folE (KDA_66190, A0A402BID7)
  GTP + H2O = 7,8-dihydroneopterin 3'-triphosphate + formate + H(+) [RHEA:17473]
